A KEGG organism pathway
Organism: Oxyplasma meridianum (Prokaryotes > Archaea > Thermoplasmatota > Oxyplasma)
The steps and any description are KEGG's general ones. This genome's genes are matched to them by orthology.
Only part of this genome's gene assignments is listed here.

Reactions
beta-Alanine <=> 3-Oxopropanoate. beta-Alanine + 2-Oxoglutarate <=> 3-Oxopropanoate + L-Glutamate (R00908, EC 2.6.1.19). Catalysed by 4-aminobutyrate aminotransferase: OXIME_000049.

This pathway is beta-Alanine metabolism - Oxyplasma meridianum.
KEGG pathway omr00410
Class: Metabolism > Metabolism of other amino acids
